FAD biosynthesis in Xanthomonas hyacinthi

Class: Cofactor biosynthesis. Proteins placed by automatic annotation (unreviewed entries).

Sub-pathway: FAD from FMN
Step 1 of 1: FAD synthase (EC 2.7.7.2); riboflavin kinase (EC 2.7.1.26). Genes: ribF (XhyaCFBP1156_06935, A0A2S7EZ46)
  FMN + ATP + H(+) = FAD + diphosphate [RHEA:17237]
  riboflavin + ATP = FMN + ADP + H(+) [RHEA:14357]
